# CD177
Organism: Macaca mulatta

Ligands in cell-cell communication lists:
- PDPN: listed by ConnectomeDB2025; inferred from the human pair; PMID 34879110
- PECAM1: listed by ConnectomeDB2025; inferred from the human pair; PMID 17580308
- PRTN3: listed by ConnectomeDB2025; inferred from the human pair; PMID 30236159